Pathway: Sulfur relay system - Achromobacter insolitus
KEGG pathway ais04122
Organism: Achromobacter insolitus (Prokaryotes > Bacteria > Betaproteobacteria > Achromobacter)
Projected from a reference pathway through KEGG orthologs, so not all of it need apply to this organism.
Class: Genetic Information Processing > Folding, sorting and degradation

## Interactions and regulation (reference wiring, genes placed by orthology)
* Key: -> activation, -| inhibition, => induced expression, =| repressed expression, --- binding, -+- dissociation, ..> indirect effect, -/- lost interaction, ... state change.
* BUW96_09290 [iscS] -> BUW96_17305 [TST]
* BUW96_09290 [iscS] -> BUW96_01185 [tusA]
* BUW96_14655 [moaD] --- BUW96_23690 [moeB]
* BUW96_09290 [iscS] -> BUW96_23690 [moeB]

## Genes
* BUW96_09290: cysteine desulfurase [K04487; EC 2.8.1.7]
* BUW96_17305: sulfurtransferase [K01011; EC 2.8.1.1, 2.8.1.2]
* BUW96_01185: hypothetical protein [K04085; EC 2.8.1.-]
* BUW96_00305: tRNA 2-thiouridine(34) synthase MnmA [K00566; EC 2.8.1.13]
* BUW96_04920: cyclic pyranopterin phosphate synthase MoaA [K03639; EC 4.1.99.22]
* BUW96_14680: cyclic pyranopterin phosphate synthase MoaA [K03639; EC 4.1.99.22]
* BUW96_14655: molybdopterin synthase sulfur carrier subunit [K03636]
* BUW96_23690: molybdopterin biosynthesis protein MoeB [K21029; EC 2.7.7.80]
* BUW96_14650: cyclic pyranopterin monophosphate synthase accessory protein [K03637; EC 4.6.1.17]
* BUW96_14275: molybdopterin adenylyltransferase [K03831; EC 2.7.7.75]
* BUW96_14665: molybdenum cofactor biosynthesis protein B [K03638; EC 2.7.7.75]
* BUW96_29005: thiamine biosynthesis protein ThiS [K03154]
